# RNA processing > organelle machinery > pre-mRNA splicing > plastidial RNA splicing > group-II intron splicing > splicing factor (mTERF4)

Organism: Sorghum bicolor
Source: MapMan bin assignment (PLAZA 5.0)

Genes assigned to this bin (1):
- LOC8076879 (transcription termination factor MTERF4, chloroplastic)

Identifier: 16.11.4.1.1.6
Parent bin: RNA processing > organelle machinery > pre-mRNA splicing > plastidial RNA splicing > group-II intron splicing
